A KEGG organism pathway
Organism: Massilia varians (Prokaryotes > Bacteria > Betaproteobacteria > Massilia)
Projected from a reference pathway through KEGG orthologs, so not all of it need apply to this organism.

Genes:
- MasN3_09110: membrane protein [K12340]
- MasN3_47730: outer membrane protein [K12340]
- gspD (MasN3_04770): type II secretion system protein GspD [K02453]
- pulQ (MasN3_17300): type II secretion system protein [K02453]
- MasN3_04800: hypothetical protein [K02452]
- gspF (MasN3_04790): type II secretion system protein GspF [K02455]
- pilC1 (MasN3_17240): fimbrial assembly protein PilC [K02455]
- gspG (MasN3_04690): type II secretion system protein GspG [K02456]
- MasN3_17230: type II secretion system protein GspG [K02456]
- pulG (MasN3_17310): type II secretion system pseudopilin PulG [K02456]
- MasN3_17320: hypothetical protein [K02456]
- MasN3_04700: type II secretion system protein GspH [K02457]
- MasN3_04710: type II secretion system protein GspI [K02458]
- gspJ (MasN3_04720): general secretory pathway protein GspJ [K02459]
- gspK (MasN3_04730): general secretion pathway protein GspK [K02460]
- MasN3_04740: hypothetical protein [K02461]
- MasN3_04750: hypothetical protein [K02462]
- gspE (MasN3_04780): type II secretion system protein GspE [K02454; EC 7.4.2.8]
- pulE (MasN3_17250): type II secretion system ATPase PulE [K02454; EC 7.4.2.8]
- MasN3_42120: secretion pathway ATPase [K02454; EC 7.4.2.8]
- secD (MasN3_49000): protein translocase subunit SecD [K03072]
- secF (MasN3_48990): protein-export membrane protein SecF [K03074]
- secE (MasN3_05600): protein translocase subunit SecE [K03073]
- secG (MasN3_35850): preprotein translocase subunit SecG [K03075]
- secY (MasN3_06650): protein translocase subunit SecY [K03076]
- yajC (MasN3_49010): preprotein translocase subunit YajC [K03210]
- yidC (MasN3_49610): membrane protein insertase YidC [K03217]
- secA (MasN3_12490): protein translocase subunit SecA [K03070; EC 7.4.2.8]
- MasN3_12220: hypothetical protein [K03110]
- secB (MasN3_04620): protein-export protein SecB [K03071]
- ffh (MasN3_45360): signal recognition particle protein [K03106; EC 3.6.5.4]
- tatE (MasN3_00870): Sec-independent protein translocase protein TatA [K03116]
- tatB (MasN3_00860): sec-independent protein translocase protein TatB [K03117]
- tatC (MasN3_00850): Sec-independent protein translocase protein TatC [K03118]
- MasN3_23690: hypothetical protein [K11904]
- MasN3_24290: hypothetical protein [K11904]
- MasN3_26530: hypothetical protein [K11904]
- MasN3_44090: hypothetical protein [K11904]
- MasN3_05960: hypothetical protein [K11903]
- MasN3_10490: hypothetical protein [K11903]
- MasN3_18790: hypothetical protein [K11903]
- MasN3_20320: hypothetical protein [K11903]
- MasN3_22040: hypothetical protein [K11903]
- MasN3_31990: hypothetical protein [K11903]
- MasN3_35000: hypothetical protein [K11903]
- MasN3_38000: hypothetical protein [K11903]
- MasN3_38260: hypothetical protein [K11903]
- MasN3_43220: type VI secretion system effector [K11903]
- MasN3_45280: hypothetical protein [K11903]
- MasN3_22000: hypothetical protein [K11906]
- MasN3_21950: type VI secretion protein VasK [K11891]
- MasN3_21980: hypothetical protein [K11892]
- clpB_1 (MasN3_22060): protease associated ATPase ClpB [K11907]

The pathway described above: Bacterial secretion system - Massilia varians
KEGG pathway mvar03070
Class: Environmental Information Processing > Membrane transport
